Molybdopterin biosynthesis in Persicitalea jodogahamensis

Class: Cofactor biosynthesis. Proteins placed by automatic annotation (unreviewed entries).

Member: molybdopterin adenylyltransferase (EC 2.7.7.75). Genes: moaCB (GCM10007390_30020, A0A8J3GAF3)
  molybdopterin + ATP + H(+) = adenylyl-molybdopterin + diphosphate [RHEA:31331]
Member: molybdopterin molybdotransferase (EC 2.10.1.1). Genes: GCM10007390_30060 (A0A8J3D4W9)
  adenylyl-molybdopterin + molybdate = Mo-molybdopterin + AMP + H(+) [RHEA:35047]
